Pathway: Valine, leucine and isoleucine biosynthesis - Chryseobacterium shandongense
KEGG pathway csha00290
Organism: Chryseobacterium shandongense (Prokaryotes > Bacteria > Bacteroidota > Chryseobacterium)
Derived from the reference map by orthology, which does not show that the pathway is active here.
Class: Metabolism > Amino acid metabolism

Leucine biosynthesis, 2-oxoisovalerate => 2-oxoisocaproate (module M00432, complete in this genome)
Step 1: 3-Methyl-2-oxobutanoic acid + Acetyl-CoA => alpha-Isopropylmalate. alpha-Isopropylmalate + CoA <=> Acetyl-CoA + 3-Methyl-2-oxobutanoic acid + H2O (R01213, EC 2.3.3.13). Catalysed by 2-isopropylmalate synthase: EG350_10225.
Step 2: alpha-Isopropylmalate <=> (2R,3S)-3-Isopropylmalate. alpha-Isopropylmalate <=> 2-Isopropylmaleate + H2O (R03968, EC 4.2.1.33). Catalysed by 3-isopropylmalate/(R)-2-methylmalate dehydratase large subunit: leuC (EG350_10220); 3-isopropylmalate/(R)-2-methylmalate dehydratase small subunit: leuD (EG350_10215). Then: (2R,3S)-3-Isopropylmalate <=> 2-Isopropylmaleate + H2O (R04001, EC 4.2.1.33). Catalysed by 3-isopropylmalate/(R)-2-methylmalate dehydratase large subunit: leuC; 3-isopropylmalate/(R)-2-methylmalate dehydratase small subunit: leuD.
Step 3: (2R,3S)-3-Isopropylmalate => 4-Methyl-2-oxopentanoate. (2R,3S)-3-Isopropylmalate + NAD+ <=> (2S)-2-Isopropyl-3-oxosuccinate + NADH + H+ (R04426, EC 1.1.1.85). Catalysed by 3-isopropylmalate dehydrogenase: leuB (EG350_10210). Then: 4-Methyl-2-oxopentanoate + CO2 <=> (2S)-2-Isopropyl-3-oxosuccinate (R01652). Non-enzymatic.

Isoleucine biosynthesis, pyruvate => 2-oxobutanoate (module M00535, partly present)
Step 1: Pyruvate => (R)-2-Methylmalate. Reaction R07399. No gene is listed for this step.
Step 2: (R)-2-Methylmalate => 2-Methylmaleate. (R)-2-Methylmalate <=> 2-Methylmaleate + H2O (R03896, EC 4.2.1.35). Catalysed by 3-isopropylmalate/(R)-2-methylmalate dehydratase large subunit: leuC; 3-isopropylmalate/(R)-2-methylmalate dehydratase small subunit: leuD.
Step 3: 2-Methylmaleate => D-erythro-3-Methylmalate. 2-Methylmaleate + H2O <=> D-erythro-3-Methylmalate (R03898, EC 4.2.1.35). Catalysed by 3-isopropylmalate/(R)-2-methylmalate dehydratase large subunit: leuC; 3-isopropylmalate/(R)-2-methylmalate dehydratase small subunit: leuD.
Step 4: D-erythro-3-Methylmalate => 2-Oxobutanoate. 2-Oxobutanoate + CO2 + NADH + H+ <=> D-erythro-3-Methylmalate + NAD+ (R00994, EC 1.1.1.85). Catalysed by 3-isopropylmalate dehydrogenase: leuB.

Further reactions
  3-Methyl-2-oxobutanoic acid => L-Valine. L-Valine + 2-Oxoglutarate <=> 3-Methyl-2-oxobutanoic acid + L-Glutamate (R01214, EC 2.6.1.42). Catalysed by branched-chain amino acid aminotransferase: EG350_11195.
  (S)-3-Methyl-2-oxopentanoic acid => L-Isoleucine. L-Isoleucine + 2-Oxoglutarate <=> (S)-3-Methyl-2-oxopentanoic acid + L-Glutamate (R02199, EC 2.6.1.42). Catalysed by branched-chain amino acid aminotransferase: EG350_11195.
  L-Leucine <=> 4-Methyl-2-oxopentanoate. L-Leucine + 2-Oxoglutarate <=> 4-Methyl-2-oxopentanoate + L-Glutamate (R01090, EC 2.6.1.42). Catalysed by branched-chain amino acid aminotransferase: EG350_11195.

Modules complete in this genome
  Leucine biosynthesis, 2-oxoisovalerate => 2-oxoisocaproate (M00432)
